Retinol metabolism in unclassified Ruminococcaceae (metagenomic species pangenome msp_1150)
Subsystem of Gut microbiome atlas model msp_1150, a genome-scale metabolic model of unclassified Ruminococcaceae (metagenomic species pangenome msp_1150). It holds 3 reactions.
The model file names no subsystems; reactions are grouped by the subsystem or pathway that their identifiers have in BiGG, VMH, KEGG or MetaCyc, so a group may be only a fragment of its pathway.

- NADH + H+ + Retinal → NAD + Retinol in the cytosol. Retinol:NAD+ oxidoreductase (EC 1.1.1.105, 1.1.1.1), no gene assigned.
- NADPH + H+ + Retinal → NADP + Retinol in the cytosol. retinol: NADP+ oxidoreductase (EC 1.1.1.-, 1.1.1.300), no gene assigned.
- NADP + 9-cis-Retinol ⇌ NADPH + H+ + 9-cis-Retinal in the cytosol. rxn11894 (EC 1.1.1.-), no gene assigned.